N(7)-methylguanine-tRNA biosynthesis in Blautia pseudococcoides

Class: tRNA modification. Proteins placed by automatic annotation (unreviewed entries).

Member: tRNA (guanine(46)-N(7))-methyltransferase (EC 2.1.1.33). Genes: trmB (A4V09_21315, A0A1C7IGL7)
  guanosine(46) in tRNA + S-adenosyl-L-methionine = N(7)-methylguanosine(46) in tRNA + S-adenosyl-L-homocysteine [RHEA:42708]
